One subsystem of 293424.21 (emmamglass/bacterialvaginosis_interactions), a genome-scale metabolic model of uncultured Gardnerella sp.: 8 reactions and 9 genes.
The model file names no subsystems; reactions are grouped by the subsystem or pathway that their identifiers have in BiGG, VMH, KEGG or MetaCyc, so a group may be only a fragment of its pathway.
The model names genes by KEGG entries, such as lre:Lreu_1013. These are probably homologs, not this organism's own genes.

reaction | equation | compartment | EC | gene rule | PMID
Hydroxyethylthiazole Kinase | 4-Methyl-5--2-hydroxyethyl-thiazole + ATP ⇌ 4-Methyl-5--2-phosphoethyl-thiazole + ADP + H+ | cytosol | 2.7.1.50 | lre:Lreu_1013 | -
Tmp-Ppase | H+ + 4-Methyl-5--2-phosphoethyl-thiazole + 4-Amino-2-methyl-5-diphosphomethylpyrimidine ⇌ PPi + Thiamine phosphate | cytosol | 2.5.1.3 | lre:Lreu_1015 | -
Rxnqt-4191.D | Thiamine phosphate + H2O → Phosphate + H+ + Thiamin | cytosol | 3.1.3.-, 3.1.3.100, 3.1.3.2 | kuy:FY550_11245 or lre:Lreu_1168 or psuu:Psuf_007680 | -
Thiamine Pyrophosphokinase | Thiamin + ATP ⇌ AMP + TPP + H+ | cytosol | 2.7.6.2 | lor:AYI71_01360 | -
Thiamin Diphosphate Phosphohydrolase | H2O + TPP ⇌ Phosphate + H+ + Thiamine phosphate | cytosol | 3.6.1.15 | kuy:FY550_11245 or lre:Lreu_1168 or psuu:Psuf_007680 | -
Hydroxymethylpyrimidine Kinase (Phosphorylating) | Toxopyrimidine + ATP ⇌ ADP + H+ + 4-Amino-5-phosphomethyl-2-methylpyrimidine | cytosol | 2.7.1.49 | lru:HMPREF0538_20285 or lrr:N134_05555 | -
Hydroxymethylpyrimidine Phosphokinase | 4-Amino-5-phosphomethyl-2-methylpyrimidine + ATP ⇌ 4-Amino-2-methyl-5-diphosphomethylpyrimidine + ADP | cytosol | 2.7.4.7 | lru:HMPREF0538_20285 or lrr:N134_05555 | -
1-Deoxy-D-Xylulose-5-Phosphate Synthase | Pyruvate + H+ + Glyceraldehyde3-phosphate → 1-deoxy-D-xylulose5-phosphate + CO2 | cytosol | 2.2.1.7 | lrr:N134_05195 | -

Subsystem: Thiamine metabolism